# Protein biosynthesis > organelle machinery > mitochondrial ribosome > large ribosomal subunit proteome > component mtRPL9

Organism: Oryza alta
Source: MapMan bin assignment (PLAZA 5.0)

Genes assigned to this bin (2):
- GWHGAZTO035840
- GWHGAZTO084773

Identifier: 17.7.1.1.9
Parent bin: Protein biosynthesis > organelle machinery > mitochondrial ribosome > large ribosomal subunit proteome
